Urea cycle in Aspergillus heteromorphus CBS 117.55

Class: Nitrogen metabolism. Proteins placed by automatic annotation (unreviewed entries).

Sub-pathway: L-ornithine and urea from L-arginine
Step 1 of 1: arginase (EC 3.5.3.1). Genes: BO70DRAFT_383964 (A0A317X183)
  L-arginine + H2O = urea + L-ornithine [RHEA:20569]
